endoplasmic reticulum stress  - the unfolded protein response pathway
Pan paniscus, Rat Genome Database Pathway Ontology annotations

Inhibition of protein folding or its disruption by mutant proteins in the endoplasmic reticulum triggers a signal transduction response known as the unfolded protein response (UPR). The UPR increases the biosynthetic capacity while decreasing the biosynthetic burden of the secretory pathway through up- and downregulation of gene expression.

Identifier: PW:0000379
Parent terms: is a stress response pathway
Evidence codes: ISO sequence orthology

Genes annotated directly (11):
- ATF4 (activating transcription factor 4): ISO PMID:22733998
- ATF6 (activating transcription factor 6): ISO PMID:22733998
- CREB3 (cAMP responsive element binding protein 3): ISO PMID:22733998
- CREB3L1 (cAMP responsive element binding protein 3 like 1): ISO PMID:22733998
- CREB3L2 (cAMP responsive element binding protein 3 like 2): ISO PMID:22733998
- CREB3L3 (cAMP responsive element binding protein 3 like 3): ISO PMID:22733998
- CREB3L4 (cAMP responsive element binding protein 3 like 4): ISO PMID:22733998
- EIF2A (eukaryotic translation initiation factor 2A): ISO PMID:22733998
- EIF2AK3 (eukaryotic translation initiation factor 2 alpha kinase 3): ISO PMID:22733998
- ERN1 (endoplasmic reticulum to nucleus signaling 1): ISO PMID:22733998
- XBP1 (X-box binding protein 1): ISO PMID:22733998
